7-cyano-7-deazaguanine biosynthesis in Bacteroides acidifaciens

Class: Purine metabolism. Proteins placed by automatic annotation (unreviewed entries).

Member: 6-carboxytetrahydropterin synthase (EC 4.1.2.50). Genes: E5356_02825 (A0A3L8AH75)
  7,8-dihydroneopterin 3'-triphosphate + H2O = 6-carboxy-5,6,7,8-tetrahydropterin + triphosphate + acetaldehyde + 2 H(+) [RHEA:27966]
Member: 7-carboxy-7-deazaguanine synthase (EC 4.3.99.3). Genes: queE (E5356_02830, A0A4S2B1S7)
  6-carboxy-5,6,7,8-tetrahydropterin + H(+) = 7-carboxy-7-carbaguanine + NH4(+) [RHEA:27974]
Member: 7-cyano-7-deazaguanine synthase (EC 6.3.4.20). Genes: queC (E5356_18745, A0A4S2AAK3)
  7-carboxy-7-carbaguanine + NH4(+) + 2 ATP = 7-cyano-7-carbaguanine + 2 AMP + 2 diphosphate + 2 H(+) [RHEA:27982]
